Organism: Pluvianellus socialis. Proteins placed by automatic annotation (unreviewed entries).

Sub-pathway: L-homocysteine from S-adenosyl-L-homocysteine
Step 1 of 1: adenosylhomocysteinase (EC 3.13.2.1). Genes: Ahcyl1 (PLUSOC_R03649, A0A7L3DBY8), Ahcyl2 (PLUSOC_R12632, A0A7L3DDM9)
  S-adenosyl-L-homocysteine + H2O = L-homocysteine + adenosine [RHEA:21708]

Pathway: L-homocysteine biosynthesis (amino-acid biosynthesis) in Pluvianellus socialis.
